NAD salvage pathway I (PNC VI cycle) in Chlorella ohadii
Subsystem of Chlorella Ohadii GEM (fayazsoleymani/c_ohadii_GEM), a genome-scale metabolic model of Chlorella ohadii. It holds 4 reactions and 5 genes.

reaction | equation | compartment | EC | gene rule | PMID
glutamine-dependent NAD(+) synthetase;NAD+ synthetase, glutamine dependent;NAD synthetase (glutamine dependent);glutamine-dependent NAD synthase | nicotinate adenine dinucleotide + H2O + ATP + L-glutamine → AMP + NAD+ + diphosphate + H+ + L-glutamate | cytoplasm | 6.3.5.1 | KAI7835944.1 | -
nicotinamidase;nicotinamide amidase | nicotinamide + H2O → ammonium + nicotinate | cytoplasm | 3.5.1.19 | KAI7839868.1 | -
nicotinamide mononucleotide adenylyltransferase;nicotinate mononucleotide adenylyltransferase;nicotinate nucleotide adenylyltransferase;nicotinate-mononucleotide adenylyltransferase | ATP + H+ + beta-nicotinate D-ribonucleotide → diphosphate + nicotinate adenine dinucleotide | mitochondrion | 2.7.7.18 | KAI7842112.1 or KAI7842113.1 | -
NAD pyrophosphatase;NADH pyrophosphatase | H2O + NAD+ → 2 H+ + AMP + beta-nicotinamide D-ribonucleotide | mitochondrion | 3.6.1.22 | KAI7840059.1 | -